# Vldlr
Organism: Rattus norvegicus (translated from human by orthology)
Identifier: F1LPV2

Regulation collected from pathway and interaction resources:
Reln activates Vldlr [AlzPathway, BioGRID, CellChatDB, CellPhoneDB, CellTalkDB, Cui2007, EMBRACE, Fantom5, HINT, HPMR, HPRD, ICELLNET, KEGG, KEGG-MEDICUS, Ramilowski2015, Reactome, SIGNOR, STRING, Wang, connectomeDB2020, iTALK; PMID 16504486, 10571240, 10571241, 14724251, 14578885, 12899622, 21844191, 28123028, 11, 11278667]
Lrpap1 (Alpha-2-macroglobulin receptor-associated protein) inhibits Vldlr [CellTalkDB, Cellinker, EMBRACE, Fantom5, HINT, HPRD, ICELLNET, IntAct, Ramilowski2015, Wang, connectomeDB2020, iTALK; PMID 7592875, 10571241, 12899622, 20223215, 33961781, 8083232, 106]
A0A8I6ACI7 activates Vldlr [AlzPathway, CellTalkDB, DIP, EMBRACE, Fantom5, HPMR, HPRD, Ramilowski2015, SIGNOR, STRING, Wang, connectomeDB2020, iTALK; PMID 16504486, 12167620, 12870663, 19116273, 12, 11278667]
Pcsk9 (Proprotein convertase subtilisin/kexin type 9) acts on Vldlr [CellTalkDB, Cellinker, EMBRACE, Fantom5, Ramilowski2015, Reactome, connectomeDB2020, iTALK, talklr; PMID 17452316, 29209441]
Apob (Apolipoprotein B-100) acts on Vldlr [CellTalkDB, Reactome; PMID 32196115]
Apoc4 (Apolipoprotein C-IV) acts on Vldlr [CellTalkDB, Reactome; PMID 10996355]
App (Amyloid-beta precursor protein) acts on Vldlr [CellTalkDB; PMID 22429478]
Lpl (Lipoprotein lipase) acts on Vldlr [CellTalkDB, Cellinker, EMBRACE, Fantom5, HPRD, Ramilowski2015, connectomeDB2020, iTALK; PMID 7592875]
Mylip (E3 ubiquitin-protein ligase MYLIP) inhibits Vldlr [SIGNOR; PMID 20427281]
Plau acts on Vldlr [CellTalkDB, EMBRACE, Fantom5, STRING, iTALK; PMID 9405275]
Tfpi (Tissue factor pathway inhibitor) activates Vldlr [CellTalkDB, EMBRACE, Fantom5, HPMR, Ramilowski2015, SIGNOR, Wang, connectomeDB2020, iTALK; PMID 11278667]
Signalling regulators without a cited paper, each inhibits Vldlr: Ifng, Lrp8 [Wang]
A0A0G2JSI8 regulates transcription of Vldlr [HTRIdb; PMID 20610535]
A6HQV2 induces transcription of Vldlr [TFactS; PMID 19095649]
Hic1 represses transcription of Vldlr [HOCOMOCO, SIGNOR, TRRUST, DoRothEA confidence A; PMID 24076391]
Nr3c1 induces transcription of Vldlr [ExTRI, NTNU.Curated; PMID 11960750]
Ppara (Peroxisome proliferator-activated receptor alpha) induces transcription of Vldlr [ExTRI, NTNU.Curated; PMID 19706614]